138851.4 (emmamglass/ProbioticsAndWomensHealth): Nitrogen metabolism
Organism: Treponema parvum
3 reactions and 12 genes.
The model file names no subsystems; reactions are grouped by the subsystem or pathway that their identifiers have in BiGG, VMH, KEGG or MetaCyc, so a group may be only a fragment of its pathway.
Identifiers like bpsi:IX83_01950 are KEGG genes, often of other species, which seem to stand in for this genome's matching genes.

1. ATP:carbamate phosphotransferase, EC 2.7.2.2
   Carbamate + ATP <=> ADP + Carbamoylphosphate  (cytosol)
   Genes: bpsi:IX83_01950 or tsu:Tresu_0018 or haxi:HAALTHF_04080n or ctc:CTC_01706 or tsu:Tresu_0019

2. Hydroxylamine Reductase (Nadh), EC 1.7.1.10, 1.7.99.1
   Hydroxylamine + NADH + 2 H+ => H2O + NAD + NH3  (cytosol)
   Genes: csci:HDCHBGLK_01353 or mew:MSWAN_2151

3. reduced ferredoxin:dinitrogen oxidoreductase (ATP-hydrolysing), EC 1.18.6.1
   N2 + 16 H2O + 16 ATP + 8 Reducedferredoxin <=> H2 + 16 ADP + 16 Phosphate + 2 NH3 + 6 H+ + 8 Oxidizedferredoxin  (cytosol)
   Genes: cad:Curi_c21650 or tbe:Trebr_1222 or cfm:BJL90_12460 or metf:CFE53_03355 or vas:GT360_06310

Genes: bpsi:IX83_01950, tsu:Tresu_0018, haxi:HAALTHF_04080n, ctc:CTC_01706, tsu:Tresu_0019, csci:HDCHBGLK_01353, mew:MSWAN_2151, cad:Curi_c21650, tbe:Trebr_1222, cfm:BJL90_12460, metf:CFE53_03355, vas:GT360_06310